RNA processing > pre-RNA splicing > spliceosome-associated non-snRNP MOS4-associated complex (MAC) > core components > component CDC5/MAC1
Cucumis sativus, MapMan bin assignment (MapMan store resource 536)

Identifier: 16.1.3.1.2
Parent bin: RNA processing > pre-RNA splicing > spliceosome-associated non-snRNP MOS4-associated complex (MAC) > core components

Genes assigned to this bin (4):
- csav3_1g045340
- csav3_ung002030
- csav3_1g045350
- csav3_7g031760
